Organism: Bacillus gaemokensis. Proteins placed by automatic annotation (unreviewed entries).

Other members. Genes: efp (BAGA_02515, A0A073KUR5)

Pathway: polypeptide chain elongation (protein biosynthesis) in Bacillus gaemokensis.
